A KEGG organism pathway
Organism: Bipolaris zeicola (Eukaryotes > Fungi > Ascomycetes > Dothideomycetes)
Projected from a reference pathway through KEGG orthologs, so not all of it need apply to this organism.

Reactions
* Globotriaosylceramide => Lactosylceramide. H2O + Globotriaosylceramide <=> D-Galactose + Lactosylceramide (R05961, EC 3.2.1.22). Catalysed by alpha-galactosidase: COCCADRAFT_36823, COCCADRAFT_4781, COCCADRAFT_8389, COCCADRAFT_97889.
* Globoside => Globotriaosylceramide. H2O + Globoside <=> N-Acetyl-D-galactosamine + Globotriaosylceramide (R05963, EC 3.2.1.52). Catalysed by hexosaminidase: COCCADRAFT_28677, COCCADRAFT_3510, COCCADRAFT_86053.

The pathway described above: Glycosphingolipid biosynthesis - globo and isoglobo series - Bipolaris zeicola
KEGG pathway bze00603
Class: Metabolism > Glycan biosynthesis and metabolism
